Phosphatidylethanolamine biosynthesis in Parasphingopyxis lamellibrachiae

Class: Phospholipid metabolism. Proteins placed by automatic annotation (unreviewed entries).

Sub-pathway: phosphatidylethanolamine from CDP-diacylglycerol
Step 2 of 2: phosphatidylserine decarboxylase (EC 4.1.1.65). Genes: psd (DFR46_0604, A0A3D9FEV5)
  a 1,2-diacyl-sn-glycero-3-phospho-L-serine + H(+) = a 1,2-diacyl-sn-glycero-3-phosphoethanolamine + CO2 [RHEA:20828]
